One subsystem of EMBL GEMs Thioalkalivibrio halophilus HL17, a genome-scale metabolic model of Thioalkalivibrio halophilus HL17: 11 reactions and 10 genes.
The model file names no subsystems; reactions are grouped by the subsystem or pathway that their identifiers have in BiGG, VMH, KEGG or MetaCyc, so a group may be only a fragment of its pathway.

1. Aspartate-semialdehyde dehydrogenase, EC 1.2.1.11
   L-Aspartate 4-semialdehyde + NADP+ + Phosphate <=> 4-Phospho-L-aspartate + H+ + NADPH  (cytosol)
   Genes: WP_077243457.1

2. Aspartate kinase, EC 2.7.2.4
   L-Aspartate + ATP <=> 4-Phospho-L-aspartate + ADP  (cytosol)
   Genes: WP_018945701.1

3. L-allo-threonine dehydrogenase, EC 1.1.1.381
   L-Allo-threonine + NADP+ <=> L-2-Amino-3-oxobutanoate + H+ + NADPH  (cytosol)

4. Dihydrodipicolinate synthase
   L-Aspartate 4-semialdehyde + Pyruvate => 2,3-Dihydrodipicolinate + H+ + 2 H2O  (cytosol)
   Genes: WP_019590805.1

5. Dihydrodipicolinate reductase (NADPH), EC 1.3.1.26
   2,3-Dihydrodipicolinate + H+ + NADPH => NADP+ + 2,3,4,5-Tetrahydrodipicolinate  (cytosol)
   Genes: WP_077243671.1

6. Tetrahydrodipicolinate succinylase, EC 2.3.1.117
   H2O + Succinyl-CoA + 2,3,4,5-Tetrahydrodipicolinate => CoA + N-Succinyl-2-L-amino-6-oxoheptanedioate  (cytosol)
   Genes: WP_018945604.1

7. Succinyldiaminopimelate transaminase, EC 2.6.1.17
   2-Oxoglutarate + N-Succinyl-LL-2,6-diaminoheptanedioate <=> L-Glutamate + N-Succinyl-2-L-amino-6-oxoheptanedioate  (cytosol)
   Genes: WP_077243942.1

8. Succinyl-diaminopimelate desuccinylase, EC 3.5.1.18
   H2O + N-Succinyl-LL-2,6-diaminoheptanedioate => LL-2,6-Diaminoheptanedioate + Succinate  (cytosol)

9. Diaminopimelate epimerase, EC 5.1.1.7
   LL-2,6-Diaminoheptanedioate <=> Meso-2,6-Diaminoheptanedioate  (cytosol)
   Genes: WP_077244041.1

10. Diaminopimelate decarboxylase, EC 4.1.1.20
   Meso-2,6-Diaminoheptanedioate + H+ => CO2 + L-Lysine  (cytosol)
   Genes: WP_077244043.1 or WP_099049978.1

11. Threonine synthase, EC 4.2.3.1
   H2O + O-Phospho-L-homoserine => Phosphate + L-Threonine  (cytosol)
   Genes: WP_018869600.1

Subsystem: Threonine and Lysine Metabolism